Release of apoptotic factors from the mitochondria

Organism: Caenorhabditis elegans
Source: Reactome R-CEL-111457

Inferred computationally, by protein orthology, from the curated human pathway; names of forms and residue numbers follow that pathway's proteins.

References, PMID: 10913597, 12660240, 15077149, 12941691

Part of: Apoptotic factor-mediated response

Steps (the source gives no order):

1. Release of Cytochrome c from mitochondria
Equation: Homologues of CYCS [mitochondrial intermembrane space] → Homologues of CYCS [cytosol]
Where:
  Homologues of CYCS = any of CYCS (cyc-2.1), CYCS (cyc-2.2)
References, PMID: 12660240, 12941691

2. Release of SEPT4 from mitochondria
Equation: SEPT4 (C18B2.5) [mitochondrial outer membrane] → SEPT4 (C18B2.5) [cytosol]
References, PMID: 15122323, 11146656, 21869827, 15837787, 21185211, 15029247, 21695558, 21949740

Genes (3): C18B2.5, cyc-2.1, cyc-2.2